One subsystem of Path2Models BMID000000141242, a genome-scale metabolic model of Helicobacter acinonychis (strain Sheeba): 28 reactions and 23 genes.
The model assigns no subsystems; reactions are grouped by the KEGG pathway of their KEGG reaction, so a group may be only a fragment of its pathway. Arrows are two-way because the pipeline did not curate directions.

- H(+) + GDP-4-dehydro-6-deoxy-alpha-D-mannose(2-) + NADPH ⇌ GDP-beta-L-fucose(2-) + NADP(+) in the intracellular. GDP-L-fucose:NADP+ 4-oxidoreductase (3,5-epimerizing) (EC 1.1.1.271), encoded by HAC_RS00260.
- H(+) + UDP-N-acetyl-3-O-(1-carboxylatovinyl)-alpha-D-glucosamine + NADPH ⇌ NADP(+) + UDP-N-acetyl-alpha-D-muramate in the intracellular. UDP-N-acetylmuramate:NADP+ oxidoreductase (EC 1.1.1.158), encoded by HAC_RS00440.
- H(+) + NADH(2-) + UDP-N-acetyl-3-O-(1-carboxylatovinyl)-alpha-D-glucosamine ⇌ UDP-N-acetyl-alpha-D-muramate + NAD(+) in the intracellular. UDP-N-acetylmuramate:NADP+ oxidoreductase (EC 1.1.1.158), encoded by HAC_RS00440.
- H(+) + NADH(2-) + UDP-2-acetamido-2-deoxy-alpha-D-ribo-hex-3-uluronate ⇌ UDP-N-2-acetamido-2-deoxy-alpha-D-glucuronate + NAD(+) in the intracellular. UDP-N-acetyl-2-amino-2-deoxy-alpha-D-glucuronate:NAD+ 3-oxidoreductase (EC 1.1.1.-, 1.1.1.335), encoded by HAC_RS03705.
- H2O + GDP-4-dehydro-6-deoxy-alpha-D-mannose(2-) ⇌ GDP-alpha-D-mannose in the intracellular. GDP-mannose 4,6-hydro-lyase (GDP-4-dehydro-6-deoxy-D-mannose-forming) (EC 4.2.1.47), encoded by gmd.
- H(+) + GTP + alpha-D-mannose 1-phosphate(2-) ⇌ diphosphate(3-) + GDP-alpha-D-mannose in the intracellular. GTP:alpha-D-mannose-1-phosphate guanylyltransferase (EC 2.7.7.13), encoded by HAC_RS00250.
- H(+) + GDP-alpha-D-mannose + phosphate ⇌ H(+) + GDP(2-) + alpha-D-mannose 1-phosphate(2-) in the intracellular. GDP:D-mannose-1-phosphate guanylyltransferase (EC 2.7.7.22), encoded by HAC_RS00250.
- alpha-D-mannose 1-phosphate(2-) ⇌ D-mannopyranose 6-phosphate(2-) in the intracellular. D-mannose 6-phosphate 1,6-phosphomutase (EC 5.4.2.8), encoded by HAC_RS00930.
- H(+) + diphosphate(3-) + UDP-D-glucose(2-) ⇌ H(+) + UTP (3-) + alpha-D-glucose 1-phosphate(2-) in the intracellular. UTP:alpha-D-glucose-1-phosphate uridylyltransferase (EC 2.7.7.9), encoded by galU.
- alpha-D-glucose 6-phosphate(2-) ⇌ alpha-D-glucose 1-phosphate(2-) in the intracellular. alpha-D-Glucose 1-phosphate 1,6-phosphomutase (EC 5.4.2.10, 5.4.2.2, 5.4.2.5, 5.4.2.6, 5.4.2.8), encoded by HAC_RS00930.
- H(+) + diphosphate(3-) + UDP-N-acetyl-alpha-D-glucosamine(2-) ⇌ H(+) + UTP (3-) + N-acetyl-alpha-D-glucosamine 1-phosphate(2-) in the intracellular. UTP:N-acetyl-alpha-D-glucosamine-1-phosphate uridylyltransferase (EC 2.7.7.23), encoded by glmU.
- H(+) + CoA + N-acetyl-alpha-D-glucosamine 1-phosphate(2-) ⇌ acetyl-CoA(4-) + alpha-D-glucosamine 1-phosphate(1-) in the intracellular. Acetyl-CoA:D-glucosamine-1-phosphate N-acetyltransferase (EC 2.3.1.157), encoded by glmU.
- H(+) + CoA + UDP-2,4-diacetamido-2,4,6-trideoxy-beta-L-altrose ⇌ acetyl-CoA(4-) + UDP-4-amino-4,6-dideoxy-N-acetyl-beta-L-altrosamine in the intracellular. acetyl-CoA:UDP-4-amino-4,6-dideoxy-N-acetyl-beta-L-altrosamine 4-N-acetyltransferase (EC 2.3.1.202), encoded by pseH.
- 2-oxoglutarate + UDP-4-amino-4,6-dideoxy-N-acetyl-beta-L-altrosamine ⇌ UDP-2-acetamido-2,6-dideoxy-beta-L-arabino-hex-4-ulose + L-glutamate in the intracellular. UDP-4-amino-4,6-dideoxy-N-acetyl-beta-L-altrosamine:2-oxoglutarate aminotransferase (EC 2.6.1.92), encoded by pseC.
- UDP-N-acetyl-alpha-D-glucosamine(2-) ⇌ UDP-2-acetamido-2,6-dideoxy-beta-L-arabino-hex-4-ulose + H2O in the intracellular. UDP-N-acetylglucosamine hydro-lyase (inverting; UDP-2-acetamido-2,6-dideoxy-beta-L-arabino-hexos-4-ulose-forming) (EC 4.2.1.115), encoded by pseB.
- L-glutamine zwitterion + beta-D-fructofuranose 6-phosphate(2-) ⇌ 2-ammonio-2-deoxy-D-glucopyranose 6-phosphate(1-) + L-glutamate in the intracellular. L-glutamine:D-fructose-6-phosphate isomerase (deaminating) (EC 2.6.1.16), encoded by glmS or HAC_RS01010.
- alpha-D-glucosamine 1-phosphate(1-) ⇌ 2-ammonio-2-deoxy-D-glucopyranose 6-phosphate(1-) in the intracellular. D-Glucosamine 1-phosphate 1,6-phosphomutase (EC 5.4.2.10, 5.4.2.2), encoded by glmM.
- H2O + 2-ammonio-2-deoxy-D-glucopyranose 6-phosphate(1-) ⇌ NH4(+) + beta-D-fructofuranose 6-phosphate(2-) in the intracellular. D-glucosamine-6-phosphate aminohydrolase (ketol isomerizing) (EC 3.5.99.6), encoded by HAC_RS01010 or glmS.
- beta-D-fructofuranose 6-phosphate(2-) ⇌ alpha-D-glucose 6-phosphate(2-) in the intracellular. alpha-D-Glucose 6-phosphate ketol-isomerase (EC 5.3.1.9), encoded by pgi.
- H(+) + alpha-D-glucose 6-phosphate(2-) + ADP ⇌ ATP + alpha-D-glucose in the intracellular. ATP:alpha-D-glucose 6-phosphotransferase (EC 2.7.1.1, 2.7.1.2), encoded by HAC_RS02000.
- an oligophosphate + alpha-D-glucose ⇌ an oligophosphate + alpha-D-glucose 6-phosphate(2-) in the intracellular. Polyphosphate:D-glucose 6-phosphotransferase (EC 2.7.1.63), encoded by HAC_RS02000.
- H(+) + diphosphate(3-) + CMP-N-acetyl-beta-neuraminate ⇌ N-acetylneuraminate + CTP(3-) in the intracellular. CTP:N-acetylneuraminate cytidylyltransferase (EC 2.7.7.43), encoded by HAC_RS08940 or pseF or HAC_RS05435.
- H2O + N-acetyl-alpha-D-mannosamine + phosphoenolpyruvate ⇌ N-acetylneuraminate + phosphate in the intracellular. phosphoenolpyruvate:N-acetyl-D-mannosamine C-(1-carboxyvinyl)transferase (phosphate-hydrolysing, 2-carboxy-2-oxoethyl-forming) (EC 2.5.1.56, 4.1.3.19), encoded by HAC_RS05445.
- H(+) + diphosphate(3-) + CMP-N-glycoloyl-beta-neuraminate(2-) ⇌ N-glycoloylneuraminate + CTP(3-) in the intracellular. CTP:N-glycoloylneuraminate cytidylyltransferase (EC 2.7.7.43), encoded by HAC_RS08940 or pseF or HAC_RS05435.
- UDP-D-glucose(2-) ⇌ UDP-alpha-D-galactose in the intracellular. UDP-glucose 4-epimerase (EC 5.1.3.2), encoded by galE.
- UDP-N-acetyl-alpha-D-glucosamine(2-) + phosphoenolpyruvate ⇌ UDP-N-acetyl-3-O-(1-carboxylatovinyl)-alpha-D-glucosamine + phosphate in the intracellular. Phosphoenolpyruvate:UDP-N-acetyl-D-glucosamine 1-carboxyvinyl-transferase (EC 2.5.1.7), encoded by murA.
- H2O + 2,4-diacetamido-2,4,6-trideoxy-beta-L-altrose + phosphoenolpyruvate ⇌ pseudaminate + phosphate in the intracellular. phosphoenolpyruvate:2,4-bis(acetylamino)-2,4,6-trideoxy-beta-L-altropyranose transferase (phosphate-hydrolysing, 2,7-acetylamino-transfering, 2-carboxy-2-oxoethyl-forming) (EC 2.5.1.97), encoded by pseI.
- N-acetyl-D-mannosamine-6-phosphate + H2O + phosphoenolpyruvate ⇌ N-acetylneuraminate-9-phosphate + phosphate in the intracellular. phosphoenolpyruvate:N-acetyl-D-mannosamine-6-phosphate C-(1-carboxyvinyl)transferase (phosphate-hydrolysing, 2-carboxy-2-oxoethyl-forming) (EC 2.5.1.56, 2.5.1.57), encoded by HAC_RS05445.

Subsystem: Amino sugar and nucleotide sugar metabolism